Pentose phosphate pathway in Mus musculus

Class: Carbohydrate degradation. Proteins placed by automatic annotation (unreviewed entries).

Sub-pathway: D-glyceraldehyde 3-phosphate and beta-D-fructose 6-phosphate from D-ribose 5-phosphate and D-xylulose 5-phosphate (non-oxidative stage)
Step 2 of 3: transaldolase (EC 2.2.1.2). Genes: Taldo1 (A0A1B0GR11)
  D-sedoheptulose 7-phosphate + D-glyceraldehyde 3-phosphate = D-erythrose 4-phosphate + beta-D-fructose 6-phosphate [RHEA:17053]

Sub-pathway: D-ribulose 5-phosphate from D-glucose 6-phosphate (oxidative stage)
Step 1 of 3: glucose-6-phosphate dehydrogenase (NADP(+)) (EC 1.1.1.49); glucose-6-phosphate dehydrogenase [NAD(P)(+)] (EC 1.1.1.363). Genes: G6pd2 (A0FF38), G6pdx (A3KG36)
  D-glucose 6-phosphate + NADP(+) = 6-phospho-D-glucono-1,5-lactone + NADPH + H(+) [RHEA:15841]
Step 2 of 3: 6-phosphogluconolactonase (EC 3.1.1.31). Genes: Pgls (D3Z4X1), H6pd (Q8BMC8)
  6-phospho-D-glucono-1,5-lactone + H2O = 6-phospho-D-gluconate + H(+) [RHEA:12556]
Step 2 of 3: 6-phosphogluconolactonase (EC 3.1.1.31); glucose-6-phosphate dehydrogenase (NADP(+)) (EC 1.1.1.49); glucose-6-phosphate dehydrogenase [NAD(P)(+)] (EC 1.1.1.363); glucose 1-dehydrogenase [NAD(P)(+)] (EC 1.1.1.47). Genes: H6pd (A2A7A7)
  6-phospho-D-glucono-1,5-lactone + H2O = 6-phospho-D-gluconate + H(+) [RHEA:12556]
  D-glucose 6-phosphate + NADP(+) = 6-phospho-D-glucono-1,5-lactone + NADPH + H(+) [RHEA:15841]
  D-glucose 6-phosphate + NAD(+) = 6-phospho-D-glucono-1,5-lactone + NADH + H(+) [RHEA:38215]
  D-galactose 6-phosphate + NADP(+) = 6-phospho-D-galactono-1,5-lactone + NADPH + H(+) [RHEA:62072]
  D-glucose 6-sulfate + NADP(+) = 6-sulfo-D-glucono-1,5-lactone + NADPH + H(+) [RHEA:62080]
  D-glucose + NAD(+) = D-glucono-1,5-lactone + NADH + H(+) [RHEA:14293]
  D-glucosamine 6-phosphate + NADP(+) = 2-amino-2-deoxy-6-phospho-D-glucono-1,5-lactone + NADPH + 2 H(+) [RHEA:62088]
  2-deoxy-D-glucose 6-phosphate + NAD(+) = 2-deoxy-6-phospho-D-glucono-1,5-lactone + NADH + H(+) [RHEA:62064]
  D-galactose 6-phosphate + NAD(+) = 6-phospho-D-galactono-1,5-lactone + NADH + H(+) [RHEA:62076]
  2-deoxy-D-glucose 6-phosphate + NADP(+) = 2-deoxy-6-phospho-D-glucono-1,5-lactone + NADPH + H(+) [RHEA:62068]
  D-glucose + NADP(+) = D-glucono-1,5-lactone + NADPH + H(+) [RHEA:14405]
Step 2 of 3: 6-phosphogluconolactonase (EC 3.1.1.31); glucose-6-phosphate dehydrogenase (NADP(+)) (EC 1.1.1.49); glucose-6-phosphate dehydrogenase [NAD(P)(+)] (EC 1.1.1.363); glucose 1-dehydrogenase [NAD(P)(+)] (EC 1.1.1.47). Genes: H6pd (Q3TFM8)
  6-phospho-D-glucono-1,5-lactone + H2O = 6-phospho-D-gluconate + H(+) [RHEA:12556]
  D-glucose 6-phosphate + NADP(+) = 6-phospho-D-glucono-1,5-lactone + NADPH + H(+) [RHEA:15841]
  D-glucose 6-phosphate + NAD(+) = 6-phospho-D-glucono-1,5-lactone + NADH + H(+) [RHEA:38215]
  D-galactose 6-phosphate + NADP(+) = 6-phospho-D-galactono-1,5-lactone + NADPH + H(+) [RHEA:62072]
  D-glucose 6-sulfate + NADP(+) = 6-sulfo-D-glucono-1,5-lactone + NADPH + H(+) [RHEA:62080]
  D-glucosamine 6-phosphate + NADP(+) = 2-amino-2-deoxy-6-phospho-D-glucono-1,5-lactone + NADPH + 2 H(+) [RHEA:62088]
  D-galactose 6-phosphate + NAD(+) = 6-phospho-D-galactono-1,5-lactone + NADH + H(+) [RHEA:62076]
  2-deoxy-D-glucose 6-phosphate + NAD(+) = 2-deoxy-6-phospho-D-glucono-1,5-lactone + NADH + H(+) [RHEA:62064]
  D-glucose + NAD(+) = D-glucono-1,5-lactone + NADH + H(+) [RHEA:14293]
  2-deoxy-D-glucose 6-phosphate + NADP(+) = 2-deoxy-6-phospho-D-glucono-1,5-lactone + NADPH + H(+) [RHEA:62068]
  D-glucose + NADP(+) = D-glucono-1,5-lactone + NADPH + H(+) [RHEA:14405]
Step 2 of 3: 6-phosphogluconolactonase (EC 3.1.1.31); glucose-6-phosphate dehydrogenase (NADP(+)) (EC 1.1.1.49); glucose-6-phosphate dehydrogenase [NAD(P)(+)] (EC 1.1.1.363); glucose 1-dehydrogenase [NAD(P)(+)] (EC 1.1.1.47). Genes: H6pd (Q8QZU3)
  6-phospho-D-glucono-1,5-lactone + H2O = 6-phospho-D-gluconate + H(+) [RHEA:12556]
  D-glucose 6-phosphate + NADP(+) = 6-phospho-D-glucono-1,5-lactone + NADPH + H(+) [RHEA:15841]
  D-glucose 6-phosphate + NAD(+) = 6-phospho-D-glucono-1,5-lactone + NADH + H(+) [RHEA:38215]
  D-glucosamine 6-phosphate + NADP(+) = 2-amino-2-deoxy-6-phospho-D-glucono-1,5-lactone + NADPH + 2 H(+) [RHEA:62088]
  2-deoxy-D-glucose 6-phosphate + NAD(+) = 2-deoxy-6-phospho-D-glucono-1,5-lactone + NADH + H(+) [RHEA:62064]
  D-glucose 6-sulfate + NADP(+) = 6-sulfo-D-glucono-1,5-lactone + NADPH + H(+) [RHEA:62080]
  D-galactose 6-phosphate + NADP(+) = 6-phospho-D-galactono-1,5-lactone + NADPH + H(+) [RHEA:62072]
  D-glucose + NADP(+) = D-glucono-1,5-lactone + NADPH + H(+) [RHEA:14405]
  D-glucose + NAD(+) = D-glucono-1,5-lactone + NADH + H(+) [RHEA:14293]
  D-galactose 6-phosphate + NAD(+) = 6-phospho-D-galactono-1,5-lactone + NADH + H(+) [RHEA:62076]
  2-deoxy-D-glucose 6-phosphate + NADP(+) = 2-deoxy-6-phospho-D-glucono-1,5-lactone + NADPH + H(+) [RHEA:62068]
Step 3 of 3: phosphogluconate dehydrogenase (NADP(+)-dependent, decarboxylating) (EC 1.1.1.44). Genes: Pgd (Q3UAG2)
  6-phospho-D-gluconate + NADP(+) = D-ribulose 5-phosphate + CO2 + NADPH [RHEA:10116]

Not placed at a step:
Other members. Genes: Pgls (F7CFV9)
